# Butanoate metabolism - Aurantiacibacter atlanticus
KEGG pathway ery00650
Organism: Aurantiacibacter atlanticus (Prokaryotes > Bacteria > Alphaproteobacteria > Aurantiacibacter)
Genes are placed on KEGG's reference pathway by orthology. The organism may not use every step.
Class: Metabolism > Carbohydrate metabolism

Reactions:
  Acetyl-CoA <=> Acetoacetyl-CoA. 2 Acetyl-CoA <=> CoA + Acetoacetyl-CoA (R00238, EC 2.3.1.9). Catalysed by acetyl-CoA C-acetyltransferase: CP97_09480.
  Acetoacetate <=> (R)-3-Hydroxybutanoate. (R)-3-Hydroxybutanoate + NAD+ <=> Acetoacetate + NADH + H+ (R01361, EC 1.1.1.30). Catalysed by 3-hydroxybutyrate dehydrogenase: CP97_08080.
  Succinate semialdehyde => Succinate. Succinate semialdehyde + NAD+ + H2O <=> Succinate + NADH + H+ (R00713, EC 1.2.1.16). Catalysed by succinate-semialdehyde dehydrogenase / glutarate-semialdehyde dehydrogenase: CP97_14130, CP97_03615, CP97_11850.
  Succinate semialdehyde => Succinate. Succinate semialdehyde + NADP+ + H2O <=> Succinate + NADPH + H+ (R00714, EC 1.2.1.16, 1.2.1.79). Catalysed by succinate-semialdehyde dehydrogenase / glutarate-semialdehyde dehydrogenase: CP97_14130, CP97_03615, CP97_11850.
  Succinate <=> Fumarate. Quinone + Succinate <=> Hydroquinone + Fumarate (R02164, EC 1.3.5.1). Catalysed by succinate dehydrogenase flavoprotein subunit: CP97_08020; succinate dehydrogenase iron-sulfur subunit: CP97_09410; succinate dehydrogenase cytochrome b subunit: CP97_13945; succinate dehydrogenase membrane anchor subunit: CP97_08015.
  (R)-Malate <=> Pyruvate. (R)-Malate + NAD+ <=> Pyruvate + CO2 + NADH + H+ (R00215, EC 1.1.1.83). Catalysed by tartrate dehydrogenase/decarboxylase / D-malate dehydrogenase: CP97_14030.
  Pyruvate => (S)-2-Acetolactate. (S)-2-Acetolactate + CO2 <=> 2 Pyruvate (R00226, EC 2.2.1.6). Catalysed by acetolactate synthase I/II/III large subunit: CP97_08760, CP97_10535, CP97_15051; acetolactate synthase I/III small subunit: CP97_10540.
  Pyruvate => Acetyl-CoA. 2 Reduced ferredoxin + Acetyl-CoA + CO2 + 2 H+ <=> 2 Oxidized ferredoxin + Pyruvate + CoA (R01196, EC 1.2.7.11). Catalysed by 2-oxoglutarate/2-oxoacid ferredoxin oxidoreductase subunit alpha: CP97_08110; 2-oxoglutarate/2-oxoacid ferredoxin oxidoreductase subunit beta: CP97_08115.
  Butanal => Butanoyl-CoA. Butanal + CoA + NAD+ <=> Butanoyl-CoA + NADH + H+ (R01172, EC 1.2.1.10). Catalysed by acetaldehyde dehydrogenase: CP97_03145, CP97_14225.
  Crotonoyl-CoA <=> (S)-3-Hydroxybutanoyl-CoA. (S)-3-Hydroxybutanoyl-CoA <=> Crotonoyl-CoA + H2O (R03026, EC 4.2.1.17). Catalysed by enoyl-CoA hydratase: CP97_13905.
  (S)-3-Hydroxybutanoyl-CoA <=> Acetoacetyl-CoA. (S)-3-Hydroxybutanoyl-CoA + NAD+ <=> Acetoacetyl-CoA + NADH + H+ (R01975, EC 1.1.1.35). Catalysed by 3-hydroxyacyl-CoA dehydrogenase: CP97_07605.
  (R)-3-Hydroxybutanoyl-CoA <=> Acetoacetyl-CoA. (R)-3-Hydroxybutanoyl-CoA + NADP+ <=> Acetoacetyl-CoA + NADPH + H+ (R01977, EC 1.1.1.36). Catalysed by acetoacetyl-CoA reductase: CP97_01500.
  (R)-3-Hydroxybutanoyl-CoA <=> Poly-beta-hydroxybutyrate. n (R)-3-Hydroxybutanoyl-CoA <=> Poly-beta-hydroxybutyrate + n CoA (R04254, EC 2.3.1.304). Catalysed by poly[(R)-3-hydroxyalkanoate] polymerase subunit PhaC: CP97_04780.
  Poly-beta-hydroxybutyrate <=> (R)-3-((R)-3-Hydroxybutanoyloxy)butanoate. Poly-beta-hydroxybutyrate + H2O <=> Poly[(R)-3-hydroxybutanoate]x + (R)-3-((R)-3-Hydroxybutanoyloxy)butanoate (R05118, EC 3.1.1.75). Catalysed by poly(3-hydroxybutyrate) depolymerase: CP97_01250.
